Pathway: RNA polymerase - Thermoanaerobacter wiegelii
KEGG pathway twi03020
Organism: Thermoanaerobacter wiegelii (Prokaryotes > Bacteria > Clostridia > Thermoanaerobacter)
The steps and any description are KEGG's general ones. This genome's genes are matched to them by orthology.
Class: Genetic Information Processing > Transcription

Genes
- Thewi_2263: DNA-directed RNA polymerase subunit beta [K03043; EC 2.7.7.6]
- Thewi_2262: DNA-directed RNA polymerase subunit beta' [K03046; EC 2.7.7.6]
- Thewi_2227: DNA-directed RNA polymerase subunit alpha [K03040; EC 2.7.7.6]
- Thewi_1463: DNA-directed RNA polymerase subunit omega [K03060; EC 2.7.7.6]
